Lanosterol biosynthesis in Calcarius ornatus

Class: Terpene metabolism. Proteins placed by automatic annotation (unreviewed entries).

Sub-pathway: lanosterol from farnesyl diphosphate
Step 1 of 3: squalene synthase (EC 2.5.1.21). Genes: Fdft1 (CALORN_R12743, A0A852ACW4)
  2 (2E,6E)-farnesyl diphosphate + NADPH + H(+) = squalene + 2 diphosphate + NADP(+) [RHEA:32295]
  2 (2E,6E)-farnesyl diphosphate + NADH + H(+) = squalene + 2 diphosphate + NAD(+) [RHEA:32299]
  presqualene diphosphate + NADPH + H(+) = squalene + diphosphate + NADP(+) [RHEA:22232]
  2 (2E,6E)-farnesyl diphosphate = presqualene diphosphate + diphosphate [RHEA:22672]
  presqualene diphosphate + NADH + H(+) = squalene + diphosphate + NAD(+) [RHEA:22228]
Step 2 of 3: squalene monooxygenase (EC 1.14.14.17). Genes: Sqle (CALORN_R05004, A0A851ZRP4)
  squalene + reduced [NADPH--hemoprotein reductase] + O2 = (S)-2,3-epoxysqualene + oxidized [NADPH--hemoprotein reductase] + H2O + H(+) [RHEA:25282]
